Organism: Cucumis sativus
Source: MapMan bin assignment (MapMan store resource 536)

Regulatory protein (2):
csav3_5g027070, csav3_5g033980

MapMan bin: Cell division > cell cycle organisation > cell cycle arrest
Identifier: 13.2.6
Parent bin: Cell division > cell cycle organisation
Child terms with annotated genes: Cell division > cell cycle organisation > cell cycle arrest > regulatory protein (ANAC044/ANAC085) (2)
